JMJD6: predicted functional interactions
Reactome functional interaction network. Organism: Homo sapiens.

JMJD6 has a predicted functional interaction (classifier score) with BRD2 (0.89), BRD9 (0.88), LARP7 (0.91).